Organism: Goekera deserti. Proteins placed by automatic annotation (unreviewed entries).

Sub-pathway: UDP-alpha-D-glucuronate from UDP-alpha-D-glucose
Step 1 of 1: UDP-glucose 6-dehydrogenase (EC 1.1.1.22). Genes: G1H19_13615 (A0A7K3WEW2)
  UDP-alpha-D-glucose + 2 NAD(+) + H2O = UDP-alpha-D-glucuronate + 2 NADH + 3 H(+) [RHEA:23596]

Pathway: UDP-alpha-D-glucuronate biosynthesis (nucleotide-sugar biosynthesis) in Goekera deserti.
